tRNA modification in Stomatobaculum F0698

Genome GCF_030644385.1 (Clostridia); 33 of 67 orthologous groups present.

- DusA, tRNA-dihydrouridine synthase (COG0042; EC 1.3.1.91): QU660_RS02405 (WP_304946754.1, 321 aa), QU660_RS02595 (WP_304946785.1, 332 aa)
  (1) 5,6-dihydrouridine(20) in tRNA + NADP(+) = uridine(20) in tRNA + NADPH + H(+). (2) 5,6-dihydrouridine(20) in tRNA + NAD(+) = uridine(20) in tRNA + NADH + H(+)
- MiaA, tRNA A37 N6-isopentenylltransferase MiaA (COG0324; EC 2.5.1.75): QU660_RS04465 (WP_304947117.1, 317 aa)
  adenosine(37) in tRNA + dimethylallyl diphosphate = N(6)-dimethylallyladenosine(37) in tRNA + diphosphate
- MiaB, tRNA A37 methylthiotransferase MiaB (COG0621; EC 2.8.4.3): QU660_RS01740 (WP_304946626.1, 454 aa), QU660_RS04450 (WP_304947115.1, 465 aa), QU660_RS04725 (WP_304947162.1, 449 aa)
  N(6)-dimethylallyladenosine(37) in tRNA + (sulfur carrier)-SH + AH2 + 2 S-adenosyl-L-methionine = 2-methylsulfanyl-N(6)-dimethylallyladenosine(37) in tRNA + (sulfur carrier)-H + 5'-deoxyadenosine + L-methionine + A + S-adenosyl-L-homocysteine + 2 H(+)
- TsaB, tRNA A37 threonylcarbamoyladenosine modification protein TsaB (COG1214): QU660_RS06385 (WP_304945702.1, 261 aa)
- TsaC, tRNA A37 threonylcarbamoyladenosine synthetase subunit TsaC/SUA5/YrdC (COG0009; EC 2.7.7.87): QU660_RS07885 (WP_304945977.1, 356 aa)
  L-threonine + hydrogencarbonate + ATP = L-threonylcarbamoyladenylate + diphosphate + H2O
- TsaD, tRNA A37 threonylcarbamoyltransferase TsaD (COG0533; EC 2.3.1.234): QU660_RS06370 (WP_304945699.1, 336 aa)
  L-threonylcarbamoyladenylate + adenosine(37) in tRNA = N(6)-L-threonylcarbamoyladenosine(37) in tRNA + AMP + H(+)
- TsaE, tRNA A37 threonylcarbamoyladenosine biosynthesis protein TsaE (COG0802): QU660_RS06390 (WP_304947234.1, 148 aa)
- TcdA, tRNA A37 threonylcarbamoyladenosine dehydratase (COG1179): QU660_RS07255 (WP_304945862.1, 254 aa)
- TrmB, tRNA G46 N7-methylase TrmB (COG0220; EC 2.1.1.33): QU660_RS09530 (WP_304946265.1, 221 aa)
  guanosine(46) in tRNA + S-adenosyl-L-methionine = N(7)-methylguanosine(46) in tRNA + S-adenosyl-L-homocysteine
- TrmD, tRNA G37 N-methylase TrmD (COG0336; EC 2.1.1.228): QU660_RS04305 (WP_304947087.1, 250 aa), QU660_RS05685 (WP_304945579.1, 241 aa)
  guanosine(37) in tRNA + S-adenosyl-L-methionine = N(1)-methylguanosine(37) in tRNA + S-adenosyl-L-homocysteine + H(+)
- MnmA, tRNA U34 2-thiouridine synthase MnmA/TrmU, contains the PP-loop ATPase domain (COG0482; EC 2.8.1.13): QU660_RS08275 (WP_304946050.1, 362 aa)
  S-sulfanyl-L-cysteinyl-[protein] + uridine(34) in tRNA + AH2 + ATP = 2-thiouridine(34) in tRNA + L-cysteinyl-[protein] + A + AMP + diphosphate + H(+)
- MnmE, tRNA U34 5-carboxymethylaminomethyl modifying GTPase MnmE/TrmE (COG0486): QU660_RS09435 (WP_304946247.1, 458 aa)
- MnmG, tRNA U34 5-carboxymethylaminomethyl modifying enzyme MnmG/GidA (COG0445): QU660_RS09440 (WP_304946248.1, 636 aa)
- PcnB, tRNA nucleotidyltransferase/poly(A) polymerase (COG0617; EC 2.7.7.72): QU660_RS00125 (WP_304946331.1, 412 aa)
  a tRNA precursor + 2 CTP + ATP = a tRNA with a 3' CCA end + 3 diphosphate
- QueA, S-adenosylmethionine:tRNA-ribosyltransferase-isomerase (queuine synthetase) (COG0809; EC 2.4.99.17): QU660_RS08305 (WP_304946055.1, 341 aa)
  7-aminomethyl-7-carbaguanosine(34) in tRNA + S-adenosyl-L-methionine = epoxyqueuosine(34) in tRNA + adenine + L-methionine + 2 H(+)
- QueE, 7-carboxy-7-deazaguanine synthase NrdG/QueE (COG0602; EC:4.3.99.3): QU660_RS03335 (WP_304946925.1, 182 aa)
  6-carboxy-5,6,7,8-tetrahydropterin + H(+) = 7-carboxy-7-carbaguanine + NH4(+)
- SpoU, tRNA G18 (ribose-2'-O)-methylase SpoU (COG0566; EC 2.1.1.34): QU660_RS01545 (WP_304946589.1, 245 aa), QU660_RS03450 (WP_304946947.1, 263 aa)
  guanosine(18) in tRNA + S-adenosyl-L-methionine = 2'-O-methylguanosine(18) in tRNA + S-adenosyl-L-homocysteine + H(+)
- TadA, tRNA(Arg) A34 adenosine deaminase TadA (COG0590; EC 3.5.4.33): QU660_RS08900 (WP_304946161.1, 169 aa)
  adenosine(34) in tRNA + H2O + H(+) = inosine(34) in tRNA + NH4(+)
- RluF, tRNA(Tyr)-35 pseudouridylate synthase RluF (COG1187): QU660_RS08300 (WP_304946054.1, 289 aa)
- Tgt, Queuine/archaeosine tRNA-ribosyltransferase (COG0343; EC 2.4.2.29): QU660_RS06510 (WP_304945726.1, 383 aa)
  7-aminomethyl-7-carbaguanine + guanosine(34) in tRNA = 7-aminomethyl-7-carbaguanosine(34) in tRNA + guanine
- TilS, tRNA(Ile)-lysidine synthase TilS/MesJ or tRNA-C32 2-thiocytidine synthase TtcA (COG0037; EC 6.3.4.19;EC 2.8.1.-): QU660_RS00010 (WP_304946310.1, 458 aa), QU660_RS08745 (WP_304946133.1, 284 aa)
  cytidine(34) in tRNA(Ile2) + L-lysine + ATP = lysidine(34) in tRNA(Ile2) + AMP + diphosphate + H(+)
- TmcAL, tRNA(Met) C34-N4-acetylcytidine synthase TmcAL (COG1323; EC 6.3.4.-): QU660_RS04225 (WP_304947072.1, 442 aa)
- Trm4, tRNA-C34 or C48 C5-methylase Trm4/Trm9 (COG0144; EC:2.1.1.229;EC 2.1.1.-): QU660_RS04650 (WP_304947150.1, 456 aa), QU660_RS05340 (WP_304945512.1, 446 aa)
  5-(carboxymethyl)uridine(34) in tRNA + S-adenosyl-L-methionine = 5-(2-methoxy-2-oxoethyl)uridine(34) in tRNA + S-adenosyl-L-homocysteine
- TrmA, tRNA/tmRNA/rRNA uracil-C5-methylase, TrmA/RlmC/RlmD family (COG2265; EC 2.1.1.35;EC 2.1.1.189;EC 2.1.1.190): QU660_RS03525 (WP_304946957.1, 398 aa), QU660_RS03540 (WP_304946960.1, 349 aa), QU660_RS05185 (WP_304945482.1, 466 aa), QU660_RS07825 (WP_304945966.1, 465 aa)
  uridine(54) in tRNA + S-adenosyl-L-methionine = 5-methyluridine(54) in tRNA + S-adenosyl-L-homocysteine + H(+); uridine(747) in 23S rRNA + S-adenosyl-L-methionine = 5-methyluridine(747) in 23S rRNA + S-adenosyl-L-homocysteine + H(+); uridine(1939) in 23S rRNA + S-adenosyl-L-methionine = 5-methyluridine(1939) in 23S rRNA + S-adenosyl-L-homocysteine + H(+)
- CmoM, tRNA-U34 5-carboxymethoxyuridine methylase CmoM (COG2227; EC:2.1.1.-): QU660_RS01455 (WP_304946572.1, 382 aa), QU660_RS05135 (WP_304945474.1, 252 aa)
- TapT, tRNA-U47 aminocarboxypropyltransferase TapT (COG1187; EC:2.5.1.25): QU660_RS08300 (WP_304946054.1, 289 aa)
  a uridine in tRNA + S-adenosyl-L-methionine = a 3-[(3S)-3-amino-3-carboxypropyl]uridine in tRNA + S-methyl-5'-thioadenosine + H(+)
- TrmK, tRNA-A22 N1-methylase (COG2384; EC 2.1.1.217): QU660_RS04785 (WP_304947173.1, 254 aa)
  adenosine(22) in tRNA + S-adenosyl-L-methionine = N(1)-methyladenosine(22) in tRNA + S-adenosyl-L-homocysteine + H(+)
- TrmL, tRNA(Leu) C34 or U34 (ribose-2'-O)-methylase TrmL, contains SPOUT domain (COG0219; EC 2.1.1.207): QU660_RS09315 (WP_304946237.1, 176 aa)
  (1) cytidine(34) in tRNA + S-adenosyl-L-methionine = 2'-O-methylcytidine(34) in tRNA + S-adenosyl-L-homocysteine + H(+). (2) 5-carboxymethylaminomethyluridine(34) in tRNA(Leu) + S-adenosyl-L-methionine = 5-carboxymethylaminomethyl-2'-O-methyluridine(34) in tRNA(Leu) + S-adenosyl-L-homocysteine + H(+)
- TrmN6, tRNA1(Val) A37 N6-methylase TrmN6 (COG4123; EC 2.1.1.223): QU660_RS09285 (WP_304946231.1, 243 aa)
  adenosine(37) in tRNA1(Val) + S-adenosyl-L-methionine = N(6)-methyladenosine(37) in tRNA1(Val) + S-adenosyl-L-homocysteine + H(+)
- TrmR, tRNA 5-hydroxyU34 O-methylase TrmR/YrrM (COG4122; EC 2.1.1.-): QU660_RS01770 (WP_304946632.1, 221 aa)
- Trm14, tRNA-G6 N2-methylase Trm14 (COG0116; EC 2.1.1.256): QU660_RS07330 (WP_304945876.1, 394 aa)
  guanosine(6) in tRNA + S-adenosyl-L-methionine = N(2)-methylguanosine(6) in tRNA + S-adenosyl-L-homocysteine + H(+)
- TruA, tRNA-U38,U39,U40 pseudouridine synthase TruA (COG0101; EC 5.4.99.12): QU660_RS02955 (WP_304946854.1, 372 aa)
  uridine(38/39/40) in tRNA = pseudouridine(38/39/40) in tRNA
- TruB, tRNA-U55 pseudouridine synthase TruB (COG0130; EC 5.4.99.25): QU660_RS04855 (WP_304947185.1, 300 aa)
  uridine(55) in tRNA = pseudouridine(55) in tRNA
Not found in this genome: MiaE (COG4445), Bud32 (COG3642), Pcc1 (COG2892), Trm11 (COG1041), MnmC (COG4121), QueC (COG0603), QueD (COG0720), QueFC (COG0780), QueG (COG1600), CCA1 (COG1746), Cgi121 (COG1617), Gcd14 (COG2519), Pus10 (COG1258), SEN2 (COG1676), SelU (COG2603), Tan1 (COG1818), Thg1 (COG4021), TiaS (COG1571), TmcA (COG1444), Trl1 (COG5324), Trm5 (COG2520), Trm7 (COG0293), TrmFO (COG1206), TrmJ (COG0565), Dcm (COG0270), CmoB (COG0500), TrmO (COG1720), TrmY (COG1901), Trm1 (COG1867), Trm10 (COG2419), TruD (COG0585), Tyw1 (COG0731), Tyw3 (COG1590),  (COG2117)
